DNA replication in Plasticicumulans lactativorans

Class: Genetic information processing. Proteins placed by automatic annotation (unreviewed entries).

Member: ribonucleoside-diphosphate reductase (EC 1.17.4.1). Genes: EV699_108171 (A0A4R2LB10), EV699_108172 (A0A4V6NPK0)
  a 2'-deoxyribonucleoside 5'-diphosphate + [thioredoxin]-disulfide + H2O = a ribonucleoside 5'-diphosphate + [thioredoxin]-dithiol [RHEA:23252]
